L-ascorbate biosynthesis via UDP-alpha-D-glucuronate pathway in Mytilus coruscus

Class: Cofactor biosynthesis. Proteins placed by automatic annotation (unreviewed entries).

Other members. Genes: MCOR_13881 (A0A6J8B4V2), MCOR_17104 (A0A6J8BCR3), MCOR_47686 (A0A6J8E4A2)
